# Homologous recombination - Bacillus safensis
KEGG pathway bsaf03440
Organism: Bacillus safensis (Prokaryotes > Bacteria > Bacilli > Bacillus)
The steps and any description are KEGG's general ones. This genome's genes are matched to them by orthology.
Class: Genetic Information Processing > Replication and repair

Genes:
* BSL056_09040: single-stranded-DNA-specific exonuclease RecJ [K07462; EC 3.1.-.-]
* BSL056_13185: single-stranded-DNA-specific exonuclease RecJ [K07462; EC 3.1.-.-]
* BSL056_20220: single-stranded DNA-binding protein [K03111]
* BSL056_00020: DNA replication/repair protein RecF [K03629]
* BSL056_12490: DNA repair protein RecO [K03584]
* BSL056_00155: recombination protein RecR [K06187]
* BSL056_08295: recombinase RecA [K03553]
* BSL056_14465: DNA polymerase I [K02335; EC 2.7.7.7]
* BSL056_13250: Holliday junction DNA helicase RuvA [K03550]
* BSL056_13245: Holliday junction DNA helicase RuvB [K03551; EC 5.6.2.4]
* BSL056_07725: ATP-dependent DNA helicase RecG [K03655; EC 5.6.2.4]
* BSL056_13115: hypothetical protein [K03581; EC 3.1.11.5]
* BSL056_14535: DNA polymerase III subunit alpha [K02337; EC 2.7.7.7]
* polC (BSL056_08080): PolC-type DNA polymerase III [K03763; EC 2.7.7.7]
* BSL056_00010: DNA polymerase III subunit beta [K02338; EC 2.7.7.7]
* BSL056_00145: DNA polymerase III subunit gamma/tau [K02343; EC 2.7.7.7]
* BSL056_12635: DNA polymerase III subunit delta [K02340; EC 2.7.7.7]
* BSL056_00230: DNA polymerase III subunit delta' [K02341; EC 2.7.7.7]
* BSL056_07645: primosomal protein N' [K04066; EC 5.6.2.4]
